Organism: Sus scrofa

Inferred computationally, by protein orthology, from the curated human pathway; names of forms and residue numbers follow that pathway's proteins.

Steps in order:

Step 1: ABHD14B hydrolyses PNPB
Inputs: PNPB + H2O
Outputs: BUT + PNP
Takes place in: cytosol
Catalysed by: ABHD14B, hydrolase activity (EC 3)
Where:
  PNPB = p-nitrophenyl butyrate
  BUT = butyrate
  PNP = 4-nitrophenol
PMID: 14672934
Leads to: step 2

Step 2: p-nitrophenol + PAPS => p-nitrophenol sulfate + PAP
Inputs: PAPS + PNP
Outputs: p-nitrophenol sulfate + PAP
Takes place in: cytosol
Catalysed by: SULT1A1,A2,C2,4A1, aryl sulfotransferase activity (EC 2.8.2.1)
Where:
  PAPS = 3'-phosphonato-5'-adenylyl sulfate(4-)
  p-nitrophenol sulfate = 4-nitrophenyl hydrogen sulfate
  PAP = adenosine 3',5'-bismonophosphate(4-)
  SULT1A1,A2,C2,4A1 = any of SULT1A1 dimer, SULT1C4 dimer, SULT4A1 dimer
  SULT1A1 dimer = complex of 2 SULT1A3
  SULT1C4 dimer = complex of 2 SULT1C4
  SULT4A1 dimer = complex of 2 SULT4A1
PMID: 12039030, 9566739, 8697101, 9852044
Follows, from another pathway: adenylyl sulfate (APS) + ATP => PAPS + ADP
Leads to: step 20

Step 3: SULT1A1 dimer sulfonates PARA to PARA-SO4
Inputs: APAP + PAPS
Outputs: PAP + PARA-SO4
Takes place in: cytosol
Catalysed by: SULT1A1 dimer, aryl sulfotransferase activity (EC 2.8.2.1)
Where:
  APAP = paracetamol [Guide to Pharmacology:5239]
  PARA-SO4 = paracetamol sulfate
PMID: 10503886, 12372849
Follows, from another pathway: adenylyl sulfate (APS) + ATP => PAPS + ADP
Leads to: step 20

Step 4: SULT1A1 dimer sulfonates NHABP
Inputs: NHABP + PAPS
Outputs: PAP + NHABP-SO4
Takes place in: cytosol
Catalysed by: SULT1A1 dimer, aryl sulfotransferase activity (EC 2.8.2.1)
Where:
  NHABP = N-hydroxy-4-aminobiphenyl
  NHABP-SO4 = N-hydroxy-4-aminobiphenyl O-sulfate
PMID: 10503886, 9034160, 12372849
Follows, from another pathway: adenylyl sulfate (APS) + ATP => PAPS + ADP
Leads to: step 20

Step 5: 3,3'-diiodothyronine + PAPS => 3,3'-diiodothyronine 4-sulfate + PAP
Inputs: PAPS + 3,3'-diiodothyronine
Outputs: 3,3'-diiodothyronine 4-sulfate + PAP
Takes place in: cytosol
Catalysed by: SULT dimers (T2), aryl sulfotransferase activity (EC 2.8.2.1)
Where:
  3,3'-diiodothyronine 4-sulfate = 3,3'-diiodo-L-thyronine sulfate
  SULT dimers (T2) = any of SULT1A1 dimer, SULT1B1 dimer, SULT1C1 dimer, SULT1E1 dimer, SULT2A1 dimer, SULT6B1 dimer
  SULT1B1 dimer = complex of 2 SULT1B1
  SULT1C1 dimer = complex of 2 SULT1C2
  SULT1E1 dimer = complex of 2 SULT1E1
  SULT2A1 dimer = complex of 2 SULT2A1
  SULT6B1 dimer = complex of 2 SULT6B1
PMID: 11077054, 10512730, 9463486, 10199779, 11739018
Follows, from another pathway: adenylyl sulfate (APS) + ATP => PAPS + ADP
Leads to: step 20

Step 6: lithocholate + PAPS => lithocholate sulfate + PAP
Inputs: PAPS + LCA
Outputs: lithocholate sulfate + PAP
Takes place in: cytosol
Catalysed by: SULT2A1 dimer, sulfotransferase activity (EC 2.8.2)
Where:
  LCA = lithocholate
PMID: 2268288
Follows, from another pathway: adenylyl sulfate (APS) + ATP => PAPS + ADP
Leads to: step 20

Step 7: SULT1A3,4 dimers sulfate DA to DAOS
Inputs: PAPS + DA
Outputs: DAOS + PAP
Takes place in: cytosol
Catalysed by: SULT1A1 dimer, aryl sulfotransferase activity (EC 2.8.2.1)
Where:
  DA = dopaminium(1+)
  DAOS = dopamine 3-O-sulfate
PMID: 15358107, 14622112, 6139755, 6770210
Follows, from another pathway: adenylyl sulfate (APS) + ATP => PAPS + ADP
Leads to: step 20

Step 8: SULTs transfer (SO4)2- group to 27HCHOL
Inputs: PAPS [cytosol] + 27HCHOL [endoplasmic reticulum membrane]
Outputs: 27HCHOL3S [cytosol] + PAP [cytosol]
Catalysed by: SULT2B1-2 dimer [cytosol], alcohol sulfotransferase activity (EC 2.8.2.2)
Where:
  27HCHOL = 26-hydroxycholesterol
  27HCHOL3S = 26-hydroxycholesterol 3-sulfate
  SULT2B1-2 dimer = complex of 2 SULT2B1
PMID: 11416019
Follows, from another pathway: adenylyl sulfate (APS) + ATP => PAPS + ADP
Leads to: step 20

Step 9: N-hydroxy-2-acetylaminofluorene + PAPS => 2-acetylaminofluorene-N-sulfate + PAP
Inputs: PAPS + N-hydroxy-2-acetamidofluorene
Outputs: PAP + AAF-N-S
Takes place in: cytosol
Catalysed by: SULTs active on NH2AAF, sulfotransferase activity (EC 2.8.2)
Where:
  AAF-N-S = 2-acetamidofluorene N-sulfate
  SULTs active on NH2AAF = any of SULT1A1 dimer, SULT1C1 dimer, SULT1C4 dimer
PMID: 11154739, 9852044
Follows, from another pathway: adenylyl sulfate (APS) + ATP => PAPS + ADP
Leads to: step 20

Step 10: beta-estradiol + PAPS => beta-estradiol 3-sulfate + PAP
Inputs: PAPS + EST17b
Outputs: PAP + E2-SO4
Takes place in: cytosol
Catalysed by: SULT1E1 dimer, steroid sulfotransferase activity (EC 2.8.2.15)
Where:
  EST17b = 17beta-estradiol
  E2-SO4 = 17beta-estradiol 3-sulfate
PMID: 7779757
Follows, from another pathway: adenylyl sulfate (APS) + ATP => PAPS + ADP
Leads to: step 20

Step 11: estrone + PAPS => estrone 3-sulfate + PAP
Inputs: PAPS + E1
Outputs: E1S + PAP
Takes place in: cytosol
Catalysed by: SULT1E1,2A1, estrone sulfotransferase activity (EC 2.8.2.4)
Where:
  E1 = estrone
  E1S = estrone 3-sulfate(1-)
  SULT1E1,2A1 = any of SULT1E1 dimer, SULT2A1 dimer
PMID: 7678732, 7779757, 8185618
Follows, from another pathway: adenylyl sulfate (APS) + ATP => PAPS + ADP
Leads to: step 20

Step 12: dehydroepiandrosterone (DHEA) + PAPS => DHEA sulfate + PAP
Inputs: PAPS + DHEA
Outputs: DHEA-SO4 + PAP
Takes place in: cytosol
Catalysed by: SULTs active on DHEA, steroid sulfotransferase activity (EC 2.8.2.15)
Where:
  DHEA = dehydroepiandrosterone
  DHEA-SO4 = dehydroepiandrosterone sulfate(1-)
  SULTs active on DHEA = any of SULT1E1 dimer, SULT2A1 dimer, SULT2B1-2 dimer
PMID: 2268288, 11457664, 8185618
Follows, from another pathway: adenylyl sulfate (APS) + ATP => PAPS + ADP
Leads to: step 20

Step 13: TPST1,2 transfer SO4(2-) from PAPS to PODXL2
Inputs: PODXL2 + 2 PAPS
Outputs: OSulf-Y97,118-PODXL2 + 2 PAP
Takes place in: Golgi lumen
Catalysed by: TPST1,2 [Golgi membrane], protein-tyrosine sulfotransferase activity (EC 2.8.2.20)
Where:
  OSulf-Y97,118-PODXL2: with O4'-sulfo-L-tyrosine at 97, O4'-sulfo-L-tyrosine at 118
  TPST1,2 = any of TPST1, TPST2
PMID: 18672380, 23481380, 9501187, 12889478, 18606703
Follows, from another pathway: SLC35B2,3 exchange cytosolic PAPS with Golgi PAP
Leads to: step 14

Step 14: IMPAD1 hydrolyses PAP to AMP
Inputs: PAP + H2O
Outputs: AMP + Pi
Takes place in: Golgi lumen
Catalysed by: IMPAD1:Mg2+, 3'(2'),5'-bisphosphate nucleotidase activity (EC 3.1.3.7)
Inhibited by: Li+
Where:
  IMPAD1:Mg2+ = complex of IMPAD1 (BPNT2), Mg2+
  Li+ = lithium(1+)
PMID: 23479625

Step 15: Phenol can form a sulfate conjugate
Inputs: PAPS + PhOH
Outputs: PAP + Phenyl sulfate
Takes place in: cytosol
Catalysed by: SULT1A1 dimer, aryl sulfotransferase activity (EC 2.8.2.1)
Where:
  PhOH = phenol
  Phenyl sulfate = phenyl hydrogen sulfate
PMID: 9034160, 12372849
Follows, from another pathway: adenylyl sulfate (APS) + ATP => PAPS + ADP
Leads to: step 20

Step 16: SULTs transfer (SO4)2- group to PREG
Inputs: PAPS + PREG
Outputs: PAP + PREGS
Takes place in: cytosol
Catalysed by: SULTs active on pregnenolone, steroid sulfotransferase activity (EC 2.8.2.15)
Where:
  PREG = pregnenolone
  PREGS = pregnenolone sulfate
  SULTs active on pregnenolone = any of SULT2B1-2 dimer, SULT1E1 dimer
PMID: 12145317, 11457664
Follows, from another pathway: adenylyl sulfate (APS) + ATP => PAPS + ADP
Leads to: step 20

Step 17: cholesterol + PAPS => cholesterol sulfate + PAP
Inputs: PAPS + CHOL
Outputs: cholesterol sulfate + PAP
Takes place in: cytosol
Catalysed by: SULT2B1-2 dimer, alcohol sulfotransferase activity (EC 2.8.2.2)
Where:
  CHOL = cholesterol
PMID: 12730293, 12145317, 11416019
Follows, from another pathway: adenylyl sulfate (APS) + ATP => PAPS + ADP
Leads to: step 20

Step 18: 3,5,3'-triiodothyronine + PAPS => 3,5,3'-triiodothyronine 4-sulfate + PAP
Inputs: T3 + PAPS
Outputs: 3,5,3'-triiodothyronine 4-sulfate + PAP
Takes place in: cytosol
Catalysed by: SULT dimers (T3), aryl sulfotransferase activity (EC 2.8.2.1)
Where:
  T3 = 3,3',5-triiodo-L-thyronine zwitterion
  3,5,3'-triiodothyronine 4-sulfate = 3,3',5-triiodo-L-thyronine sulfate
  SULT dimers (T3) = any of SULT1A1 dimer, SULT1B1 dimer, SULT1C1 dimer, SULT1E1 dimer, SULT2A1 dimer, SULT4A1 dimer, SULT6B1 dimer
PMID: 12039030, 8126143, 11077054, 10512730, 9463486, 10199779, 11739018
Follows, from another pathway: adenylyl sulfate (APS) + ATP => PAPS + ADP
Leads to: step 20

Step 19: taurolithocholate + PAPS => taurolithocholate sulfate + PAP
Inputs: PAPS + taurolithocholate
Outputs: PAP + taurolithocholate sulfate
Takes place in: cytosol
Catalysed by: SULT2A1 dimer, sulfotransferase activity (EC 2.8.2)
Where:
  taurolithocholate sulfate = taurolithocholic acid sulfate
PMID: 2268288
Follows, from another pathway: adenylyl sulfate (APS) + ATP => PAPS + ADP
Leads to: step 20

Step 20: Adenosine 3',5'-bisphosphate (PAP) + H2O => AMP + orthophosphate
Inputs: H2O + PAP
Outputs: Pi + AMP
Takes place in: cytosol
Catalysed by: BPNT1, 3'(2'),5'-bisphosphate nucleotidase activity (EC 3.1.3.7)
PMID: 10224133

Members (15): ABHD14B, BPNT1, BPNT2, PODXL2, SULT1A3, SULT1B1, SULT1C2, SULT1C4, SULT1E1, SULT2A1, SULT2B1, SULT4A1, SULT6B1, TPST1, TPST2

These steps make up the pathway: Cytosolic sulfonation of small molecules
Reactome R-SSC-156584; GO: 3'-phosphoadenosine 5'-phosphosulfate metabolic process (GO:0050427)

Part of: Phase II - Conjugation of compounds

PMID: 16322073, 11154739, 10503886, 9034160, 12372849, 15167709